Fructose and mannose metabolism in Sinorhizobium americanum
Subsystem of KBase model GCF_001889105.1, a genome-scale metabolic model of Sinorhizobium americanum. It holds 7 reactions and 8 genes.
The model file names no subsystems; reactions are grouped by the subsystem or pathway that their identifiers have in BiGG, VMH, KEGG or MetaCyc, so a group may be only a fragment of its pathway.

1. ATP:L-rhamnulose 1-phosphotransferase (rxn02161_c0), EC 2.7.1.5
   ATP + L-Rhamnulose <=> ADP + H+ + L-Rhamnulose 1-phosphate  (cytosol)
   Genes: SAMCFNEI73_RS25270

2. L-Rhamnulose-1-phosphate lactaldehyde-lyase (rxn01621_c0), EC 4.1.2.19
   L-Rhamnulose 1-phosphate <=> Glycerone-phosphate + L-Lactaldehyde  (cytosol)
   Genes: SAMCFNEI73_RS03035

3. D-Fructose 1-phosphate D-glyceraldehyde-3-phosphate-lyase (rxn01870_c0), EC 4.1.2.13
   D-fructose-1-phosphate <=> Glycerone-phosphate + D-Glyceraldehyde  (cytosol)
   Genes: SAMCFNEI73_RS23570 and SAMCFNEI73_RS26255

4. D-sorbitol-6-phosphate:NAD 2-oxidoreductase (rxn03886_c0), EC 1.1.1.140
   NAD + Sorbitol 6-phosphate <=> NADH + H+ + D-fructose-6-phosphate  (cytosol)
   Genes: SAMCFNEI73_RS29470

5. D-Glucitol:NAD+ 2-oxidoreductase (rxn00634_c0), EC 1.1.1.124, 1.1.1.138, 1.1.1.14
   NAD + Sorbitol <=> NADH + H+ + D-Fructose  (cytosol)
   Genes: SAMCFNEI73_RS13480

6. D-Mannitol:NAD+ 2-oxidoreductase (rxn00629_c0), EC 1.1.1.11, 1.1.1.124, 1.1.1.138
   NAD + D-Mannitol <=> NADH + H+ + D-Fructose  (cytosol)
   Genes: SAMCFNEI73_RS13475

7. D-Mannose 6-phosphate 1,6-phosphomutase (rxn01329_c0), EC 5.4.2.8
   D-mannose-6-phosphate <=> D-Mannose1-phosphate  (cytosol)
   Genes: SAMCFNEI73_RS26380